Pathway: Sulfur relay system - Microbacterium limosum
KEGG pathway mliy04122
Organism: Microbacterium limosum (Prokaryotes > Bacteria > Actinomycetota > Microbacterium)
Projected from a reference pathway through KEGG orthologs, so not all of it need apply to this organism.
Class: Genetic Information Processing > Folding, sorting and degradation

Ubiquitin and ubiquitin-like proteins (Ubls) are signalling messengers that control many cellular functions, such as cell proliferation, apoptosis, and DNA repair. It is suggested that Ub-protein modification evolved from prokaryotic sulfurtransfer systems. Molybdenum cofactor (Moco) and thiamin are sulfur-containing cofactors whose biosynthesis includes a key sulfur transfer step that uses unique sulfur carrier proteins, MoaD and ThiS. Ubiquitin, MoaD, and ThiS are all structurally related proteins whose C-termini are activated through adenylation by homologous E1-like enzymes. s2T biosynthesis may share similar chemistry with Moco and thiamin synthesis. In Saccharomyces cerevisiae, Urm1 and Uba4 function as part of a ubl protein conjugation system, though they have sequence homology to bacterial sulfur-transfer enzymes and the ability to function in sulfur transfer.

Interactions and regulation (reference wiring, genes placed by orthology)
* RYJ27_03415 [iscS]/RYJ27_05030 [iscS] activates RYJ27_06225 [TST].
* RYJ27_03005 [moaD] binds moeB/RYJ27_03025 [moeZR].
* RYJ27_03005 [moaD] activates RYJ27_03000 [MOCS2B].
* RYJ27_03415 [iscS]/RYJ27_05030 [iscS] activates moeB/RYJ27_03025 [moeZR].

Genes
* RYJ27_03415: cysteine desulfurase family protein [K04487; EC 2.8.1.7]
* RYJ27_05030: cysteine desulfurase family protein [K04487; EC 2.8.1.7]
* RYJ27_06225: sulfurtransferase [K01011; EC 2.8.1.1, 2.8.1.2]
* mnmA (RYJ27_05035): tRNA 2-thiouridine(34) synthase MnmA [K00566; EC 2.8.1.13]
* RYJ27_03000: molybdenum cofactor biosynthesis protein MoaE [K03635; EC 2.8.1.12]
* moaA (RYJ27_03070): GTP 3',8-cyclase MoaA [K03639; EC 4.1.99.22]
* RYJ27_03005: MoaD/ThiS family protein [K03636]
* RYJ27_03025: ThiF family adenylyltransferase [K21147; EC 2.7.7.80, 2.7.7.-, 2.8.1.11, 2.8.1.-]
* moeB (RYJ27_07365): molybdopterin-synthase adenylyltransferase MoeB [K21147; EC 2.7.7.80, 2.7.7.-, 2.8.1.11, 2.8.1.-]
* moaC (RYJ27_03015): cyclic pyranopterin monophosphate synthase MoaC [K03637; EC 4.6.1.17]
* thiS (RYJ27_07375): sulfur carrier protein ThiS [K03154]
